Fatty acid beta-oxidation in Phytohabitans houttuyneae

Class: Lipid metabolism. Proteins placed by automatic annotation (unreviewed entries).

Member: 3-hydroxyacyl-CoA dehydrogenase (EC 1.1.1.35). Genes: Phou_019020 (A0A6V8JYA5)
  a (3S)-3-hydroxyacyl-CoA + NAD(+) = a 3-oxoacyl-CoA + NADH + H(+) [RHEA:22432]
Member. Genes: Phou_095100 (A0A6V8KPJ6)
  a 2,3-saturated acyl-CoA + A = a 2,3-dehydroacyl-CoA + AH2 [RHEA:48608]
